DTTP biosynthesis in Aliiglaciecola lipolytica E3

Class: Pyrimidine metabolism. Proteins placed by automatic annotation (unreviewed entries).

Member: thymidylate synthase (EC 2.1.1.45). Genes: thyA (GLIP_4194, K6Z039)
  dUMP + (6R)-5,10-methylene-5,6,7,8-tetrahydrofolate = 7,8-dihydrofolate + dTMP [RHEA:12104]
